Selenocompound metabolism - Mycolicibacterium farcinogenes
KEGG pathway mfg00450
Organism: Mycolicibacterium farcinogenes (Prokaryotes > Bacteria > Actinomycetota > Mycolicibacterium)
Projected from a reference pathway through KEGG orthologs, so not all of it need apply to this organism.
Class: Metabolism > Metabolism of other amino acids

## Reactions
- L-Selenocysteine => L-Alanine + Hydrogen selenide. L-Selenocysteine + Reduced acceptor <=> Hydrogen selenide + L-Alanine + Acceptor (R03599, EC 4.4.1.16). Catalysed by cysteine desulfurase / selenocysteine lyase: K6L26_17815.
- Selenate => Adenylyl selenate. ATP + Selenate <=> Diphosphate + Adenylyl selenate (R04929, EC 2.7.7.4). Catalysed by bifunctional enzyme CysN/CysC: cysN (K6L26_10230); sulfate adenylyltransferase subunit 2: cysD (K6L26_10225).
- Se-Methyl-L-selenocysteine => Methaneselenol. Se-Methyl-L-selenocysteine + H2O <=> Pyruvate + Ammonia + Methaneselenol (R09366, EC 4.4.1.1). Catalysed by cystathionine gamma-lyase: K6L26_20815.
- L-Selenocysteine => L-Selenocystathionine. O-Phosphorylhomoserine + L-Selenocysteine <=> L-Selenocystathionine + Orthophosphate (R04944, EC 2.5.1.48). Catalysed by cystathionine gamma-synthase: K6L26_08830.
- Selenohomocysteine => L-Selenomethionine. Selenohomocysteine + 5-Methyltetrahydropteroyltri-L-glutamate <=> L-Selenomethionine + Tetrahydropteroyltri-L-glutamate (R09365, EC 2.1.1.13). Catalysed by 5-methyltetrahydrofolate--homocysteine methyltransferase: metH (K6L26_14135).
- L-Selenomethionine => Methaneselenol. L-Selenomethionine + H2O <=> Methaneselenol + Ammonia + 2-Oxobutanoate (R04770, EC 4.4.1.1). Catalysed by cystathionine gamma-lyase: K6L26_20815.
- L-Selenomethionine => Selenomethionyl-tRNA(Met). ATP + L-Selenomethionine + tRNA(Met) <=> AMP + Diphosphate + Selenomethionyl-tRNA(Met) (R04773, EC 6.1.1.10). Catalysed by methionyl-tRNA synthetase: metG (K6L26_08095).
- L-Selenocysteine => L-Selenocystathionine. O-Succinyl-L-homoserine + L-Selenocysteine <=> L-Selenocystathionine + Succinate (R04946, EC 2.5.1.48). Catalysed by cystathionine gamma-synthase: K6L26_08830.
- Selenite => Hydrogen selenide. Hydrogen selenide + 3 NADP+ + 3 H2O <=> Selenite + 3 NADPH + 5 H+ (R03596, EC 1.8.1.9). Catalysed by thioredoxin reductase (NADPH): trxB (K6L26_01320), trxA (K6L26_17785), K6L26_25035.
- Methylselenic acid => Methaneselenol. 2 NADPH + 2 H+ + Methylselenic acid <=> 2 NADP+ + 2 H2O + Methaneselenol (R09372, EC 1.8.1.9). Catalysed by thioredoxin reductase (NADPH): trxB, trxA, K6L26_25035.
